Clusters of the STRING functional association network
Organism: Caballeronia sordidicola

Polyprenyl synthetase, and Sesquiterpenoid and triterpenoid biosynthesis: DFH23_05091; ubiA; DFH23_04833; DFH23_00529; GCA_000729995_06480
Mixed, incl. Xylose isomerase-like TIM barrel, and Pentose transmembrane transporter activity: DFH23_06314; DFH23_06313; DFH23_06312; DFH23_06311; DFH23_06310
Mixed, incl. Bacterial regulatory proteins, lacI family, and Periplasmic binding protein domain: DFH23_07897; DFH23_07896; DFH23_07895; DFH23_07894; DFH23_07893
Mixed, incl. L-rhamnose mutarotase, and 3,4-dihydroxybenzoate catabolic process: rhaM; DFH23_06459; rbsA-3; DFH23_06457; DFH23_06456; DFH23_06455
Mixed, incl. pfkB family carbohydrate kinase, and Galactose metabolism: DFH23_03457; DFH23_03456; DFH23_03455; DFH23_03454; DFH23_03453
Mixed, incl. TatD related DNase, and Glutamine metabolic process: DFH23_09360; DFH23_09359; DFH23_09358; DFH23_09357; DFH23_09356; DFH23_09354
Mixed, incl. Predicted periplasmic lipoprotein (DUF2291), and Putative sugar-binding domain: GCA_000729995_00418; GCA_000729995_00419; GCA_000729995_00420; GCA_000729995_00421; GCA_000729995_00424; GCA_000729995_00426; GCA_000729995_00427
Mixed, incl. ABC transporter substrate-binding protein PnrA-like, and ABC transporter: DFH23_05142; DFH23_05143; DFH23_05144; DFH23_05145; DFH23_05146; DFH23_05147; DFH23_02620; DFH23_02619; DFH23_02618; DFH23_02617; GCA_000729995_08814
Mixed, incl. ABC transporter substrate-binding protein PnrA-like, and Isochorismatase family: DFH23_05142; DFH23_05143; DFH23_05144; DFH23_05145; DFH23_05146
ABC transporter substrate-binding protein PnrA-like, and ABC transporter: DFH23_02620; DFH23_02619; DFH23_02618; DFH23_02617; GCA_000729995_08814
Mixed, incl. Inositol catabolic process, and Gluconolactonase activity: DFH23_01754; DFH23_01753; DFH23_01752; GCA_000729995_00145; GCA_000729995_00274; DFH23_09372; GCA_000729995_01742; DFH23_08272; DFH23_07260; DFH23_08019; DFH23_08020; DFH23_07909; DFH23_07646; DFH23_07641; DFH23_07622; DFH23_01239; DFH23_01240; DFH23_01241; DFH23_01242; DFH23_01243; DFH23_01244; DFH23_01245; DFH23_01246; DFH23_01247; DFH23_01248; DFH23_06994; DFH23_00573; DFH23_00574; DFH23_09298; GCA_000729995_06734; GCA_000729995_07104; GCA_000729995_07215; GCA_000729995_07216; DFH23_04288; DFH23_04277; DFH23_04276; GCA_000729995_07687; DFH23_06537; DFH23_06536
Mixed, incl. Inositol catabolic process, and Xylose isomerase-like TIM barrel: GCA_000729995_01742; DFH23_07622; DFH23_01239; DFH23_01240; DFH23_01241; DFH23_01242; DFH23_01243; DFH23_01244; DFH23_01245; DFH23_01246; DFH23_01247; DFH23_01248; GCA_000729995_07104; GCA_000729995_07215; GCA_000729995_07216; DFH23_04288; DFH23_04277
Inositol catabolic process, and Helix-turn-helix domain, rpiR family: DFH23_01239; DFH23_01240; DFH23_01241; DFH23_01242; DFH23_01243; DFH23_01244; DFH23_01245; DFH23_01246; DFH23_01247; DFH23_01248
Inositol catabolic process: DFH23_01239; DFH23_01240; DFH23_01241; DFH23_01242; DFH23_01247
Oxidoreductase family, C-terminal alpha/beta domain, and Xylose isomerase-like TIM barrel: GCA_000729995_01742; DFH23_07622; GCA_000729995_07104; DFH23_04288; DFH23_04277
Mixed, incl. Gluconolactonase activity, and Beta-galactosidase: DFH23_01752; DFH23_09372; DFH23_08272; DFH23_07260; DFH23_08019; DFH23_08020; DFH23_07909; DFH23_07646; DFH23_07641; DFH23_06994; DFH23_00573; DFH23_00574; DFH23_09298; GCA_000729995_06734; DFH23_04276
Gluconolactonase activity, and Beta-galactosidase: DFH23_01752; DFH23_09372; DFH23_08272; DFH23_07260; DFH23_07909; DFH23_06994; DFH23_00573; DFH23_00574; DFH23_09298; DFH23_04276
Beta-galactosidase, and Other glycan degradation: DFH23_01752; DFH23_09372; DFH23_07260; DFH23_07909; DFH23_06994
Mixed, incl. C-terminal AAA-associated domain, and DNA-binding transcription repressor activity: GCA_000729995_02408; GCA_000729995_02409; GCA_000729995_06458; DFH23_03047; DFH23_03046
Mostly uncharacterized, incl. Protein of unknown function (DUF1302), and Photosynthesis system II assembly factor YCF48: GCA_000729995_02011; GCA_000729995_02012; GCA_000729995_02013; GCA_000729995_02014; DFH23_01441; GCA_000729995_03281; GCA_000729995_03282; GCA_000729995_03283; GCA_000729995_03284; GCA_000729995_03285; DFH23_08069; GCA_000729995_04923; DFH23_01578; DFH23_01579; DFH23_01585; DFH23_01586; GCA_000729995_05867; DFH23_08138; GCA_000729995_07134; GCA_000729995_07135; GCA_000729995_07139; GCA_000729995_07140; GCA_000729995_07141; GCA_000729995_09200; GCA_000729995_09201; GCA_000729995_09202; GCA_000729995_09203; GCA_000729995_09204; GCA_000729995_09205; GCA_000729995_09206; GCA_000729995_09207; GCA_000729995_09208; GCA_000729995_09209
Mixed, incl. Protein of unknown function (DUF1302), and Photosynthesis system II assembly factor YCF48: GCA_000729995_02011; GCA_000729995_02012; GCA_000729995_02013; GCA_000729995_02014; DFH23_01441; GCA_000729995_03281; GCA_000729995_03282; GCA_000729995_03283; GCA_000729995_03284; GCA_000729995_03285; DFH23_08069; GCA_000729995_04923; DFH23_08138; GCA_000729995_07134; GCA_000729995_07135; GCA_000729995_07139; GCA_000729995_07140; GCA_000729995_07141; GCA_000729995_09200; GCA_000729995_09201; GCA_000729995_09202; GCA_000729995_09203; GCA_000729995_09204; GCA_000729995_09205; GCA_000729995_09206; GCA_000729995_09207; GCA_000729995_09208; GCA_000729995_09209
Mixed, incl. Protein of unknown function (DUF1302), and Photosynthesis system II assembly factor YCF48: GCA_000729995_02011; GCA_000729995_02012; GCA_000729995_02013; GCA_000729995_02014; DFH23_01441; DFH23_08069; GCA_000729995_04923; DFH23_08138; GCA_000729995_09200; GCA_000729995_09201; GCA_000729995_09202; GCA_000729995_09203; GCA_000729995_09204; GCA_000729995_09205; GCA_000729995_09206; GCA_000729995_09207; GCA_000729995_09208; GCA_000729995_09209
Protein of unknown function (DUF1302), and Photosynthesis system II assembly factor YCF48: GCA_000729995_02011; GCA_000729995_02012; GCA_000729995_02013; GCA_000729995_02014; GCA_000729995_04923; GCA_000729995_09202; GCA_000729995_09203; GCA_000729995_09204; GCA_000729995_09205; GCA_000729995_09206
Protein of unknown function (DUF1302), and Hemicellulose metabolic process: GCA_000729995_09202; GCA_000729995_09203; GCA_000729995_09204; GCA_000729995_09205; GCA_000729995_09206
Mixed, incl. ABC-type glycine betaine transporter activity, and Polyamine catabolic process: GCA_000729995_09200; GCA_000729995_09201; GCA_000729995_09207; GCA_000729995_09208; GCA_000729995_09209
Mixed, incl. Regulation of cell shape, and Cell division site: DFH23_01836; DFH23_01814; DFH23_09346; mrdB; mrdA; DFH23_04097; DFH23_04096; AWB64_01048; rlpA; DFH23_03949; pcnB; DFH23_03685; GCA_000729995_02249; DFH23_03264; DFH23_03093; mltG; mraZ; rsmH; ftsL; ftsI; murE; murF; mraY; murD; ftsW; murG; murC; ddl; ftsQ; ftsA; ftsZ; aroQ; DFH23_00559; DFH23_00560; mpl; DFH23_00562; mtgA; DFH23_00581; DFH23_00655; murB; murJ; DFH23_00670; GCA_000729995_05328; DFH23_07510; DFH23_00347; ftsI-2; murA; cca; DFH23_01187; mgsA; DFH23_02863; ftsB; DFH23_02744; DFH23_02606; GCA_000729995_08414; GCA_000729995_08697; GCA_000729995_08841
Mixed, incl. Flavin prenyltransferase activity, and 3-octaprenyl-4-hydroxybenzoate carboxy-lyase: GCA_000729995_03281; GCA_000729995_03282; GCA_000729995_03283; GCA_000729995_03284; GCA_000729995_03285; GCA_000729995_07134; GCA_000729995_07135; GCA_000729995_07139; GCA_000729995_07140; GCA_000729995_07141
Mixed, incl. Thylakoid, and 4Fe-4S dicluster domain: GCA_000729995_07134; GCA_000729995_07135; GCA_000729995_07139; GCA_000729995_07140; GCA_000729995_07141
Regulation of cell shape, and Cell division site: DFH23_01836; DFH23_01814; DFH23_09346; mrdB; mrdA; DFH23_04097; DFH23_04096; AWB64_01048; rlpA; DFH23_03949; pcnB; DFH23_03685; GCA_000729995_02249; DFH23_03264; DFH23_03093; mltG; mraZ; rsmH; ftsL; ftsI; murE; murF; mraY; murD; ftsW; murG; murC; ddl; ftsQ; ftsA; ftsZ; mtgA; DFH23_00581; DFH23_00655; murB; murJ; DFH23_00670; GCA_000729995_05328; DFH23_07510; DFH23_00347; ftsI-2; murA; cca; DFH23_01187; mgsA; DFH23_02863; ftsB; DFH23_02744; DFH23_02606; GCA_000729995_08414; GCA_000729995_08697; GCA_000729995_08841
Mixed, incl. Flavin prenyltransferase activity, and 3-octaprenyl-4-hydroxybenzoate carboxy-lyase: GCA_000729995_03281; GCA_000729995_03282; GCA_000729995_03283; GCA_000729995_03284; GCA_000729995_03285
Regulation of cell shape, and Cell division site: DFH23_01814; DFH23_09346; mrdB; mrdA; DFH23_04097; DFH23_04096; AWB64_01048; rlpA; DFH23_03949; GCA_000729995_02249; DFH23_03264; mltG; mraZ; rsmH; ftsL; ftsI; murE; murF; mraY; murD; ftsW; murG; murC; ddl; ftsQ; ftsA; ftsZ; mtgA; DFH23_00581; DFH23_00655; murB; murJ; DFH23_00670; GCA_000729995_05328; DFH23_07510; DFH23_00347; ftsI-2; murA; DFH23_01187; DFH23_02863; ftsB; DFH23_02744; DFH23_02606; GCA_000729995_08414; GCA_000729995_08697; GCA_000729995_08841
Mixed, incl. Sugar (and other) transporter, and Bacterial regulatory proteins, tetR family: DFH23_01578; DFH23_01579; DFH23_01585; DFH23_01586; GCA_000729995_05867
Mostly uncharacterized, incl. PAS domain, and Single-stranded RNA binding: DFH23_05087; DFH23_08617; GCA_000729995_01597; GCA_000729995_01598; DFH23_06748; GCA_000729995_02060; GCA_000729995_02650; GCA_000729995_02651; DFH23_09130; GCA_000729995_04142; DFH23_00278; DFH23_00516; DFH23_07374; DFH23_07375; DFH23_07376; DFH23_08370; GCA_000729995_05044; GCA_000729995_05045; DFH23_08229; DFH23_02968; DFH23_06391; DFH23_09419; DFH23_00411; GCA_000729995_06539; GCA_000729995_06544; DFH23_06844; DFH23_05001; DFH23_05295
Mostly uncharacterized, incl. Single-stranded RNA binding, and Metallocarboxypeptidase activity: DFH23_05087; DFH23_08617; GCA_000729995_04142; DFH23_00278; DFH23_00516; DFH23_07374; DFH23_07375; DFH23_07376; DFH23_08370; GCA_000729995_05044; GCA_000729995_05045; DFH23_08229; DFH23_02968; DFH23_06391; DFH23_09419; DFH23_00411; GCA_000729995_06539; DFH23_06844; DFH23_05295
Regulation of cell shape, and Cell division site: DFH23_01814; DFH23_09346; mrdB; mrdA; DFH23_04097; DFH23_04096; AWB64_01048; DFH23_03949; DFH23_03264; mltG; mraZ; rsmH; ftsL; ftsI; murE; murF; mraY; murD; ftsW; murG; murC; ddl; ftsQ; ftsA; ftsZ; mtgA; DFH23_00581; murB; DFH23_07510; DFH23_00347; ftsI-2; murA; DFH23_02863; ftsB; DFH23_02744; DFH23_02606; GCA_000729995_08414
Mixed, incl. Single-stranded RNA binding, and Metallocarboxypeptidase activity: DFH23_08617; DFH23_00278; DFH23_00516; DFH23_07374; DFH23_07375; DFH23_07376; DFH23_02968; DFH23_09419; DFH23_00411; DFH23_05295
Mixed, incl. Metallocarboxypeptidase activity, and Serine aminopeptidase, S33: DFH23_00516; DFH23_07374; DFH23_07375; DFH23_07376; DFH23_05295
Regulation of cell shape, and Cell division site: DFH23_01814; DFH23_09346; mrdB; mrdA; DFH23_04097; DFH23_04096; AWB64_01048; DFH23_03949; DFH23_03264; mraZ; rsmH; ftsL; ftsI; murE; murF; mraY; murD; ftsW; murG; murC; ddl; ftsQ; ftsA; ftsZ; mtgA; murB; DFH23_07510; ftsI-2; murA; ftsB; DFH23_02744; GCA_000729995_08414
Cytokinesis, and Regulation of cell shape: DFH23_01814; DFH23_09346; mrdB; mrdA; DFH23_04097; DFH23_04096; AWB64_01048; DFH23_03949; DFH23_03264; ftsL; ftsI; ftsW; ftsQ; ftsA; ftsZ; mtgA; ftsI-2; ftsB; DFH23_02744; GCA_000729995_08414
